A KEGG organism pathway
Organism: Anaerocellum diazotrophicum (Prokaryotes > Bacteria > other Bacillota > Caldicellulosiruptor)
Projected from a reference pathway through KEGG orthologs, so not all of it need apply to this organism.
Only part of this genome's gene assignments is listed here.

Genes
  CaldiYA01_08390: endonuclease IV [K01151; EC 3.1.21.2]
  ligA (CaldiYA01_09150): DNA ligase [K01972; EC 6.5.1.2]
  polA (CaldiYA01_10780): DNA polymerase [K02335; EC 2.7.7.7]
  CaldiYA01_14450: 8-oxoguanine DNA glycosylase [K03660; EC 3.2.2.-, 4.2.99.18]
  CaldiYA01_10510: hypothetical protein [K10773; EC 3.2.2.-, 4.2.99.18]
  CaldiYA01_06950: uracil-DNA glycosylase [K21929; EC 3.2.2.27]

Name of this pathway: Base excision repair - Anaerocellum diazotrophicum
KEGG pathway cdia03410
Class: Genetic Information Processing > Replication and repair

Base excision repair (BER) is the predominant DNA damage repair pathway for the processing of small base lesions, derived from oxidation and alkylation damages. BER is normally defined as DNA repair initiated by lesion-specific DNA glycosylases and completed by either of the two sub-pathways: short-patch BER where only one nucleotide is replaced and long-patch BER where 2-13 nucleotides are replaced. Each sub-pathway of BER relies on the formation of protein complexes that assemble at the site of the DNA lesion and facilitate repair in a coordinated fashion. This process of complex formation appears to provide an increase in specificity and efficiency to the BER pathway, thereby facilitating the maintenance of genome integrity by preventing the accumulation of highly toxic repair intermediates.
